Lagging strand synthesis

Organism: Corchorus capsularis
Source: Plant Reactome R-CCP-9675885

Inferred computationally, by protein orthology, from the curated rice pathway; names of forms and residue numbers follow that pathway's proteins.

Part of: DNA strand Elongation

Steps in order:

1. Formation of Okazaki fragments
Inputs: Processive complex
Outputs: Processive complex:Okazaki fragment
Compartment: nucleoplasm
Catalysed by: DNA polymerase delta tetramer, DNA-directed DNA polymerase activity (EC 2.7.7.7)
Where:
  Processive complex = complex of DNA polymerase delta tetramer, RNA primer:DNA primer:origin duplex:PCNA homotrimer
  DNA polymerase delta tetramer = complex of CCACVL1_12860, CCACVL1_22529, Ghost homologue of POLD3, Ghost homologue of POLD4
  RNA primer:DNA primer:origin duplex:PCNA homotrimer = complex of RNA primer:origin duplex:DNA primer, PCNA homotrimer
  RNA primer:origin duplex:DNA primer = complex of DNA primer, RNA primer:origin duplex:DNA polymerase alpha:primase complex
  RNA primer:origin duplex:DNA polymerase alpha:primase complex = complex of RNA primer, origin of replication, DNA polymerase alpha:primase
  DNA polymerase alpha:primase = complex of CCACVL1_26393, CCACVL1_24173, CCACVL1_24068, Ghost homologue of POLA4
  PCNA homotrimer = complex of 3 CCACVL1_09829
  Processive complex:Okazaki fragment = complex of Processive complex, Okazaki fragment
Follows, from another pathway: Formation of Processive complex (in Leading strand synthesis)
Leads to: step 2

2. Formation of Flap intermediate
Inputs: Processive complex:Okazaki fragment
Outputs: Processive complex:Okazaki fragment:Flap
Compartment: nucleoplasm
Where:
  Processive complex:Okazaki fragment:Flap = complex of Processive complex:Okazaki fragment, Flap
Leads to: step 3

3. Binding of RPA to the Flap
Inputs: RPA-C + Processive complex:Okazaki fragment:Flap
Outputs: Processive complex:Okazaki fragment:Flap:RPA heterotrimer
Compartment: nucleoplasm
Where:
  RPA-C = complex of CCACVL1_12001, Ghost homologue of RPA1C, Ghost homologue of RPA2C
  Processive complex:Okazaki fragment:Flap:RPA heterotrimer = complex of Processive complex:Okazaki fragment:Flap, RPA-C

Genes (7): CCACVL1_09829, CCACVL1_12001, CCACVL1_12860, CCACVL1_22529, CCACVL1_24068, CCACVL1_24173, CCACVL1_26393